Upstream protein: HTR2C
Organism: Homo sapiens
Modification: phosphorylation
Evidence: text mining, prediction, high-throughput screens or automatic expansion of pathway diagrams; not curated as such by hand; the effect may be indirect
Protein name: 5-hydroxytryptamine receptor 2C

Proteins and sites reported downstream:
1. EEF2: Thr57 [REACH; PMID 27821870]